Folate transport and metabolism - Dipodomys ordii (Ord's kangaroo rat)
KEGG pathway dord04981
Organism: Dipodomys ordii (Ord's kangaroo rat) (Eukaryotes > Animals > Mammals > Rodents)
Genes are placed on KEGG's reference pathway by orthology. The organism may not use every step.
Class: Organismal Systems > Digestive system

## Genes
  Dhfr (105985389): dihydrofolate reductase isoform X1 [K00287; EC 1.5.1.3]
  Mthfd1 (105984857): C-1-tetrahydrofolate synthase, cytoplasmic [K00288; EC 1.5.1.5, 3.5.4.9, 6.3.4.3]
  Bhmt (105985348): betaine--homocysteine S-methyltransferase 1 [K00544; EC 2.1.1.5]
  Mtr (105980516): methionine synthase isoform X1 [K00548; EC 2.1.1.13]
  Tyms (105984650): thymidylate synthase [K00560; EC 2.1.1.45]
  Shmt1 (105985714): LOW QUALITY PROTEIN: serine hydroxymethyltransferase, cytosolic [K00600; EC 2.1.2.1]
  Shmt2 (105989865): serine hydroxymethyltransferase, mitochondrial [K00600; EC 2.1.2.1]
  Fpgs (105989439): folylpolyglutamate synthase, mitochondrial [K01930; EC 6.3.2.17]
  Mthfs (105982547): 5-formyltetrahydrofolate cyclo-ligase isoform X1 [K01934; EC 6.3.3.2]
  105992235: solute carrier organic anion transporter family, member 1B [K05043]
  Abcc1 (105981853): multidrug resistance-associated protein 1 [K05665; EC 7.6.2.3]
  Abcc2 (105986715): ATP-binding cassette, subfamily C (CFTR/MRP), member 2 [K05666]
  Abcc3 (106003132): ATP-binding cassette, subfamily C (CFTR/MRP), member 3 [K05667]
  Abcc5 (105998346): ATP-binding cassette, subfamily C (CFTR/MRP), member 5 [K05668]
  Abcc4 (105990574): ATP-binding cassette, subfamily C (CFTR/MRP), member 4 [K05673]
  Abcg2 (105995910): ATP-binding cassette, subfamily G (WHITE), member 2 [K05681]
  Slc22a6 (105995459): MFS transporter, OCT family, solute carrier family 22 (organic anion transporter), member 6 [K08203]
  Slc22a8 (105995462): MFS transporter, OCT family, solute carrier family 22 (organic anion transporter), member 8 [K08205]
  Folr2 (105983965): folate receptor beta [K13649]
  105984109: folate receptor [K13649]
  Slco2b1 (105983935): solute carrier organic anion transporter family, member 2B [K14352]
  Folh1b (106000547): putative N-acetylated-alpha-linked acidic dipeptidase [K14592; EC 3.4.17.21]
  Slc19a1 (105998235): folate transporter 1 [K14609]
  Slc46a1 (105985821): proton-coupled folate transporter [K14613]
  Mthfr (105997431): methylenetetrahydrofolate reductase [K25004; EC 1.5.1.53]
